(R,R)-butane-2,3-diol biosynthesis in Streptococcus hyointestinalis

Class: Polyol metabolism. Proteins placed by automatic annotation (unreviewed entries).

Sub-pathway: (R,R)-butane-2,3-diol from pyruvate
Step 2 of 3: acetolactate decarboxylase (EC 4.1.1.5). Genes: aldC (NCTC12224_01851, A0A380KDL8)
  (2S)-2-acetolactate + H(+) = (R)-acetoin + CO2 [RHEA:21580]
